Organism: Glycine max
Source: MapMan bin assignment (MapMan store resource 533)

Genes assigned to this bin (2):
- glyma.02g132900
- LOC100819362 (uncharacterized LOC100819362)

MapMan bin: Protein modification > cysteine disulfide formation > chloroplast > protein disulfide isomerase (SCO2/CYO1)
Identifier: 18.12.2.3
Parent bin: Protein modification > cysteine disulfide formation > chloroplast
